Pathway: Arginine and proline metabolism - Aliivibrio fischeri MJ11
KEGG pathway vfm00330
Organism: Aliivibrio fischeri MJ11 (Prokaryotes > Bacteria > other Gammaproteobacteria > Aliivibrio)
Projected from a reference pathway through KEGG orthologs, so not all of it need apply to this organism.
Class: Metabolism > Amino acid metabolism

## Proline biosynthesis, glutamate => proline (module M00015, complete in this genome)
(1) L-Glutamate => L-Glutamyl 5-phosphate. ATP + L-Glutamate <=> ADP + L-Glutamyl 5-phosphate (R00239, EC 2.7.2.11). Catalysed by glutamate 5-kinase: proB (VFMJ11_0759).
(2) L-Glutamyl 5-phosphate => L-Glutamate 5-semialdehyde. L-Glutamate 5-semialdehyde + Orthophosphate + NADP+ <=> L-Glutamyl 5-phosphate + NADPH + H+ (R03313, EC 1.2.1.41). Catalysed by glutamate-5-semialdehyde dehydrogenase: proA (VFMJ11_0760).
(3) L-Glutamate 5-semialdehyde <=> (S)-1-Pyrroline-5-carboxylate. L-Glutamate 5-semialdehyde <=> (S)-1-Pyrroline-5-carboxylate + H2O (R03314). Non-enzymatic.
(4) (S)-1-Pyrroline-5-carboxylate <=> L-Proline. L-Proline + NADP+ <=> (S)-1-Pyrroline-5-carboxylate + NADPH + H+ (R01251, EC 1.5.1.2). Catalysed by pyrroline-5-carboxylate reductase: proC (VFMJ11_0429).

## Proline degradation, proline => glutamate (module M00970, complete in this genome)
(1) L-Proline => (S)-1-Pyrroline-5-carboxylate. L-Proline + Quinone <=> (S)-1-Pyrroline-5-carboxylate + Hydroquinone (R01253, EC 1.5.5.2). Catalysed by RHH-type transcriptional regulator, proline utilization regulon repressor / proline dehydrogenase / delta 1-pyrroline-5-carboxylate dehydrogenase: VFMJ11_A0958.
(2) (S)-1-Pyrroline-5-carboxylate <=> L-Glutamate 5-semialdehyde. L-Glutamate 5-semialdehyde <=> (S)-1-Pyrroline-5-carboxylate + H2O (R03314). Non-enzymatic.
(3) L-Glutamate 5-semialdehyde => L-Glutamate. L-Glutamate 5-semialdehyde + NADP+ + H2O <=> L-Glutamate + NADPH + H+ (R13148, EC 1.2.1.88). Catalysed by RHH-type transcriptional regulator, proline utilization regulon repressor / proline dehydrogenase / delta 1-pyrroline-5-carboxylate dehydrogenase: VFMJ11_A0958.

## Arginine succinyltransferase pathway, arginine => glutamate (module M00879, partly present)
(1) L-Arginine => N2-Succinyl-L-arginine. Succinyl-CoA + L-Arginine <=> CoA + N2-Succinyl-L-arginine (R00832, EC 2.3.1.109). Catalysed by arginine N-succinyltransferase: astA (VFMJ11_2395).
(2) N2-Succinyl-L-arginine => N2-Succinyl-L-ornithine. N2-Succinyl-L-arginine + 2 H2O <=> N2-Succinyl-L-ornithine + CO2 + 2 Ammonia (R04189, EC 3.5.3.23). Catalysed by succinylarginine dihydrolase: astB (VFMJ11_A0979).
(3) N2-Succinyl-L-ornithine => N-Succinyl-L-glutamate 5-semialdehyde. Reaction R04217. No gene is listed for this step.
(4) N-Succinyl-L-glutamate 5-semialdehyde => N-Succinyl-L-glutamate. N-Succinyl-L-glutamate 5-semialdehyde + NAD+ + H2O <=> N-Succinyl-L-glutamate + NADH + H+ (R05049, EC 1.2.1.71). Catalysed by succinylglutamic semialdehyde dehydrogenase: astD (VFMJ11_2394).
(5) N-Succinyl-L-glutamate => L-Glutamate. N-Succinyl-L-glutamate + H2O <=> L-Glutamate + Succinate (R00411, EC 3.5.1.96). Catalysed by succinylglutamate desuccinylase: VFMJ11_1321.

## Polyamine biosynthesis, arginine => agmatine => putrescine => spermidine (module M00133, partly present)
(1) L-Arginine => Agmatine. L-Arginine <=> Agmatine + CO2 (R00566, EC 4.1.1.19). Catalysed by arginine decarboxylase: speA (VFMJ11_A0971).
(2) Agmatine => Putrescine. Agmatine + H2O <=> Putrescine + Urea (R01157, EC 3.5.3.11). Catalysed by agmatinase: speB (VFMJ11_A0970).
(3) New starting compound: S-Adenosyl-L-methionine => S-Adenosylmethioninamine. Reaction R00178. No gene is listed for this step.
(4) S-Adenosylmethioninamine + Putrescine => Spermidine. S-Adenosylmethioninamine + Putrescine <=> 5'-Methylthioadenosine + Spermidine (R01920, EC 2.5.1.16). Catalysed by spermidine synthase: VFMJ11_B0152.

## Further reactions
* (S)-1-Pyrroline-5-carboxylate <=> L-Proline. L-Proline + NAD+ <=> (S)-1-Pyrroline-5-carboxylate + NADH + H+ (R01248, EC 1.5.1.2). Catalysed by pyrroline-5-carboxylate reductase: proC.
* L-Ornithine => Putrescine. L-Ornithine <=> Putrescine + CO2 (R00670, EC 4.1.1.17). Catalysed by ornithine decarboxylase: VFMJ11_A1103.
* 4-Guanidinobutanamide => 4-Guanidinobutanoate. 4-Guanidinobutanamide + H2O <=> 4-Guanidinobutanoate + Ammonia (R03180, EC 3.5.1.4). Catalysed by amidase: VFMJ11_1579.
* Putrescine => N-Acetylputrescine. Acetyl-CoA + Putrescine <=> CoA + N-Acetylputrescine (R01154, EC 2.3.1.57). Catalysed by diamine N-acetyltransferase: VFMJ11_A0424, VFMJ11_A0700.
* Creatinine => N-Methylhydantoin. Creatinine + H2O <=> N-Methylhydantoin + Ammonia (R02922, EC 3.5.4.21). Catalysed by cytosine/creatinine deaminase: VFMJ11_0533.
* L-Glutamate 5-semialdehyde => L-Glutamate. L-Glutamate 5-semialdehyde + NAD+ + H2O <=> L-Glutamate + NADH + H+ (R00245, EC 1.2.1.88). Catalysed by RHH-type transcriptional regulator, proline utilization regulon repressor / proline dehydrogenase / delta 1-pyrroline-5-carboxylate dehydrogenase: VFMJ11_A0958.
* (S)-1-Pyrroline-5-carboxylate => L-Glutamate. (S)-1-Pyrroline-5-carboxylate + NAD+ + 2 H2O <=> L-Glutamate + NADH + H+ (R00707, EC 1.2.1.88). Catalysed by RHH-type transcriptional regulator, proline utilization regulon repressor / proline dehydrogenase / delta 1-pyrroline-5-carboxylate dehydrogenase: VFMJ11_A0958.
* L-1-Pyrroline-3-hydroxy-5-carboxylate => Hydroxyproline. Hydroxyproline + NAD+ <=> L-1-Pyrroline-3-hydroxy-5-carboxylate + NADH + H+ (R03291, EC 1.5.1.2). Catalysed by pyrroline-5-carboxylate reductase: proC.
* L-1-Pyrroline-3-hydroxy-5-carboxylate => Hydroxyproline. Hydroxyproline + NADP+ <=> L-1-Pyrroline-3-hydroxy-5-carboxylate + NADPH + H+ (R03293, EC 1.5.1.2). Catalysed by pyrroline-5-carboxylate reductase: proC.
* L-4-Hydroxyglutamate semialdehyde => L-erythro-4-Hydroxyglutamate. L-erythro-4-Hydroxyglutamate + NADH + H+ <=> L-4-Hydroxyglutamate semialdehyde + NAD+ + H2O (R05051, EC 1.2.1.88). Catalysed by RHH-type transcriptional regulator, proline utilization regulon repressor / proline dehydrogenase / delta 1-pyrroline-5-carboxylate dehydrogenase: VFMJ11_A0958.
* L-erythro-4-Hydroxyglutamate => (4R)-4-Hydroxy-2-oxoglutarate. L-erythro-4-Hydroxyglutamate + 2-Oxoglutarate <=> (4R)-4-Hydroxy-2-oxoglutarate + L-Glutamate (R05052, EC 2.6.1.1). Catalysed by aspartate aminotransferase: VFMJ11_A0319.
* L-1-Pyrroline-3-hydroxy-5-carboxylate => L-erythro-4-Hydroxyglutamate. L-1-Pyrroline-3-hydroxy-5-carboxylate + NAD+ + 2 H2O <=> L-erythro-4-Hydroxyglutamate + NADH + H+ (R04444, EC 1.2.1.88). Catalysed by RHH-type transcriptional regulator, proline utilization regulon repressor / proline dehydrogenase / delta 1-pyrroline-5-carboxylate dehydrogenase: VFMJ11_A0958.
* L-1-Pyrroline-3-hydroxy-5-carboxylate => L-erythro-4-Hydroxyglutamate. L-1-Pyrroline-3-hydroxy-5-carboxylate + NADP+ + 2 H2O <=> L-erythro-4-Hydroxyglutamate + NADPH + H+ (R04445, EC 1.2.1.88). Catalysed by RHH-type transcriptional regulator, proline utilization regulon repressor / proline dehydrogenase / delta 1-pyrroline-5-carboxylate dehydrogenase: VFMJ11_A0958.

## Modules complete in this genome
* Proline biosynthesis, glutamate => proline (M00015)
* Proline degradation, proline => glutamate (M00970)
